Pathway: Pancreatic secretion - Castor canadensis (American beaver)
KEGG pathway ccan04972
Organism: Castor canadensis (American beaver) (Eukaryotes > Animals > Mammals > Rodents)
The steps and any description are KEGG's general ones. This genome's genes are matched to them by orthology.
Class: Organismal Systems > Digestive system

Interactions and regulation (reference wiring, genes placed by orthology)
* Acetylcholine activates Chrm3.
* Chrm3 activates Gnaq/109699980 [GNAQ]/109700025 [GNAQ].
* Gnaq/109699980 [GNAQ]/109700025 [GNAQ] activates Plcb3/Plcb1/Plcb2.
* Plcb3/Plcb1/Plcb2 activates Diacylglycerol and D-myo-Inositol 1,4,5-trisphosphate.
* Diacylglycerol activates Prkca/Prkcb/Prkcg.
* D-myo-Inositol 1,4,5-trisphosphate activates Itpr1 group (Itpr1, Itpr2, Itpr3, 109674831 [ITPR2]).
* Cck is linked to Cckar (relation type not given).
* Cckar activates Gnaq/109699980 [GNAQ]/109700025 [GNAQ].
* Cckar indirectly activates Cd38/Bst1.
* Cd38/Bst1 activates Cyclic ADP-ribose and Nicotinic acid adenine dinucleotide phosphate.
* Cyclic ADP-ribose activates Ryr2.
* Nicotinic acid adenine dinucleotide phosphate activates Tpcn2.
* Calcium cation acts indirectly on Kcnq1.
* Calcium cation activates Clca1 group (Clca1, Clca2, 109674300 [CLCA3_4], 109674346 [CLCA3_4], 109686518 [CLCA3_4], 109686519 [CLCA3_4]) and Kcnma1.
* Calcium cation activates Ryr2.
* Sct is linked to Sctr (relation type not given).
* Sctr activates Gnas/109692786 [GNAS].
* Gnas/109692786 [GNAS] activates Adcy1 group (Adcy1, Adcy2, Adcy3, Adcy4, Adcy5, Adcy6, Adcy7, Adcy8, 109681681 [ADCY9], 109681696 [ADCY9]).
* Adcy1 group activates 3',5'-Cyclic AMP.
* 3',5'-Cyclic AMP indirectly activates Kcnma1 and Cftr.

Genes
* Pla2g2e (109679891): group IIE secretory phospholipase A2 [K01047; EC 3.1.1.4]
* Pla2g12b (109688241): group XIIB secretory phospholipase A2-like protein isoform X1 [K01047; EC 3.1.1.4]
* Pla2g10 (109693622): group 10 secretory phospholipase A2 [K01047; EC 3.1.1.4]
* Pla2g12a (109694927): group XIIA secretory phospholipase A2 [K01047; EC 3.1.1.4]
* Pla2g1b (109696153): phospholipase A2 [K01047; EC 3.1.1.4]
* Pla2g3 (109696905): group 3 secretory phospholipase A2 [K01047; EC 3.1.1.4]
* Pla2g2d (109698871): group IID secretory phospholipase A2 [K01047; EC 3.1.1.4]
* Pla2g5 (109698872): calcium-dependent phospholipase A2 [K01047; EC 3.1.1.4]
* Pla2g2f (109698873): group IIF secretory phospholipase A2 [K01047; EC 3.1.1.4]
* Pla2g2a (109698874): LOW QUALITY PROTEIN: phospholipase A2, membrane associated-like [K01047; EC 3.1.1.4]
* 109698876: phospholipase A2, membrane associated-like [K01047; EC 3.1.1.4]
* Pla2g2c (109698878): putative inactive group IIC secretory phospholipase A2 [K01047; EC 3.1.1.4]
* 109673952: pancreatic alpha-amylase-like isoform X1 [K01176; EC 3.2.1.1]
* 109698185: alpha-amylase 1-like isoform X1 [K01176; EC 3.2.1.1]
* 109698186: alpha-amylase 1-like isoform X1 [K01176; EC 3.2.1.1]
* 109698187: pancreatic alpha-amylase-like isoform X1 [K01176; EC 3.2.1.1]
* 109698189: alpha-amylase 1-like [K01176; EC 3.2.1.1]
* 109698190: pancreatic alpha-amylase isoform X1 [K01176; EC 3.2.1.1]
* 109698191: pancreatic alpha-amylase-like [K01176; EC 3.2.1.1]
* Cd38 (109691561): ADP-ribosyl cyclase/cyclic ADP-ribose hydrolase 1 [K01242; EC 3.2.2.6, 2.4.99.20]
* Cpb1 (109682822): carboxypeptidase B [K01291; EC 3.4.17.2]
* Cpa2 (109699195): carboxypeptidase A2 [K01298; EC 3.4.17.15]
* Cpb2 (109698557): carboxypeptidase B2 [K01300; EC 3.4.17.20]
* Ctrb2 (109684024): chymotrypsinogen B2 isoform X1 [K01310; EC 3.4.21.1]
* 109676510: anionic trypsin-2 [K01312; EC 3.4.21.4]
* 109676511: anionic trypsin-2-like [K01312; EC 3.4.21.4]
* 109676512: trypsin-like [K01312; EC 3.4.21.4]
* 109678421: LOW QUALITY PROTEIN: transmembrane protease serine 11B-like [K01312; EC 3.4.21.4]
* 109695541: LOW QUALITY PROTEIN: cationic trypsin-3-like [K01312; EC 3.4.21.4]
* 109694914: chymotrypsin-like elastase family member 3B [K01345; EC 3.4.21.70]
* Cela3b (109694922): chymotrypsin-like elastase family member 3B [K01345; EC 3.4.21.70]
* Ctrc (109692552): chymotrypsin-C [K01346; EC 3.4.21.71]
* Fxyd2 (109697518): sodium/potassium-transporting ATPase subunit gamma [K01538]
* Atp1a1 (109681948): sodium/potassium-transporting ATPase subunit alpha-1 [K01539; EC 7.2.2.13]
* Atp1a3 (109688512): sodium/potassium-transporting ATPase subunit alpha-3 isoform X1 [K01539; EC 7.2.2.13]
* Atp1a4 (109690073): sodium/potassium-transporting ATPase subunit alpha-4 isoform X1 [K01539; EC 7.2.2.13]
* Atp1a2 (109690076): sodium/potassium-transporting ATPase subunit alpha-2 isoform X1 [K01539; EC 7.2.2.13]
* Atp1b2 (109674190): sodium/potassium-transporting ATPase subunit beta-2 isoform X1 [K01540]
* Atp1b1 (109687402): sodium/potassium-transporting ATPase subunit beta-1 [K01540]
* Atp1b4 (109698509): protein ATP1B4 isoform X1 [K01540]
* Atp1b3 (109699815): sodium/potassium-transporting ATPase subunit beta-3 [K01540]
* Prkca (109687351): protein kinase C alpha type isoform X1 [K02677; EC 2.7.11.13]
* Chrm3 (109678968): muscarinic acetylcholine receptor M3 [K04131]
* Cckar (109679925): cholecystokinin receptor type A [K04194]
* Rap1a (109695156): ras-related protein Rap-1A [K04353]
* Rac1 (109692922): ras-related C3 botulinum toxin substrate 1 [K04392]
* 109690388: transforming protein RhoA-like isoform X1 [K04513]
* Rhoa (109697844): transforming protein RhoA [K04513]
* Sctr (109699411): secretin receptor [K04588]
* Gnas (109692784): guanine nucleotide-binding protein G(s) subunit alpha isoforms XLas isoform X1 [K04632]
* 109692786: guanine nucleotide-binding protein G(s) subunit alpha [K04632]
* 109699980: guanine nucleotide-binding protein G(q) subunit alpha [K04634]
* Gnaq (109699997): guanine nucleotide-binding protein G(q) subunit alpha [K04634]
* 109700025: guanine nucleotide-binding protein G(q) subunit alpha [K04634]
* Kcnq1 (109689781): LOW QUALITY PROTEIN: potassium voltage-gated channel subfamily KQT member 1 [K04926]
* Kcnma1 (109684792): calcium-activated potassium channel subunit alpha-1 [K04936]
* Itpr1 (109699340): inositol 1,4,5-trisphosphate receptor type 1 isoform X1 [K04958]
* 109674831: inositol 1,4,5-trisphosphate receptor type 2 [K04959]
* Itpr2 (109687056): LOW QUALITY PROTEIN: inositol 1,4,5-trisphosphate receptor type 2-like [K04959]
* Itpr3 (109686691): LOW QUALITY PROTEIN: inositol 1,4,5-trisphosphate receptor type 3 [K04960]
* Ryr2 (109682314): LOW QUALITY PROTEIN: ryanodine receptor 2 [K04962]
* Trpc1 (109684910): short transient receptor potential channel 1 isoform X1 [K04964]
* Clca1 (109674359): calcium-activated chloride channel regulator 1 [K05027]
* Clca2 (109674357): calcium-activated chloride channel regulator 2 isoform X1 [K05028]
* 109674300: calcium-activated chloride channel regulator 4-like [K05030]
* 109674346: calcium-activated chloride channel regulator 4-like [K05030]
* 109686518: calcium-activated chloride channel regulator 4-like [K05030]
* 109686519: epithelial chloride channel protein-like [K05030]
* Cftr (109679300): cystic fibrosis transmembrane conductance regulator [K05031; EC 5.6.1.6]
* Cck (109701159): cholecystokinin [K05226]
* Sct (109698027): secretin [K05263]
* Slc9a1 (109698756): sodium/hydrogen exchanger 1 [K05742]
* Atp2b3 (109681646): plasma membrane calcium-transporting ATPase 3 [K05850; EC 7.2.2.10]
* Atp2b2 (109688961): LOW QUALITY PROTEIN: plasma membrane calcium-transporting ATPase 2 [K05850; EC 7.2.2.10]
* Atp2b1 (109689491): plasma membrane calcium-transporting ATPase 1 isoform X1 [K05850; EC 7.2.2.10]
* Atp2b4 (109694277): plasma membrane calcium-transporting ATPase 4 isoform X1 [K05850; EC 7.2.2.10]
* 109681722: sarcoplasmic\/endoplasmic reticulum calcium ATPase 2-like [K05853; EC 7.2.2.10]
* Atp2a2 (109681743): sarcoplasmic/endoplasmic reticulum calcium ATPase 2 [K05853; EC 7.2.2.10]
* Atp2a1 (109683479): LOW QUALITY PROTEIN: sarcoplasmic/endoplasmic reticulum calcium ATPase 1 [K05853; EC 7.2.2.10]
* Atp2a3 (109694320): sarcoplasmic/endoplasmic reticulum calcium ATPase 3 isoform X1 [K05853; EC 7.2.2.10]
* Plcb3 (109683285): 1-phosphatidylinositol 4,5-bisphosphate phosphodiesterase beta-3 [K05858; EC 3.1.4.11]
* Plcb1 (109684223): 1-phosphatidylinositol 4,5-bisphosphate phosphodiesterase beta-1 [K05858; EC 3.1.4.11]
* Plcb2 (109701244): 1-phosphatidylinositol 4,5-bisphosphate phosphodiesterase beta-2 [K05858; EC 3.1.4.11]
* Rap1b (109699305): Ras-related protein Rap-1B [K07836]
* Rab3d (109692578): ras-related protein Rab-3D [K07884]
* Rab27b (109688455): ras-related protein Rab-27B [K07886]
* Rab8a (109689056): ras-related protein Rab-8A [K07901]
* Rab11a (109697105): ras-related protein Rab-11A [K07904]
* Adcy1 (109694874): LOW QUALITY PROTEIN: adenylate cyclase type 1 [K08041; EC 4.6.1.1]
* Adcy2 (109695818): adenylate cyclase type 2 isoform X1 [K08042; EC 4.6.1.1]
* Adcy3 (109685686): LOW QUALITY PROTEIN: adenylate cyclase type 3 [K08043; EC 4.6.1.1]
* Adcy4 (109685852): adenylate cyclase type 4 isoform X1 [K08044; EC 4.6.1.1]
* Adcy5 (109701078): adenylate cyclase type 5 [K08045; EC 4.6.1.1]
* Adcy6 (109686365): LOW QUALITY PROTEIN: adenylate cyclase type 6 [K08046; EC 4.6.1.1]
* Adcy7 (109698373): LOW QUALITY PROTEIN: adenylate cyclase type 7 [K08047; EC 4.6.1.1]
* Adcy8 (109678665): LOW QUALITY PROTEIN: adenylate cyclase type 8 [K08048; EC 4.6.1.1]
* 109681681: adenylate cyclase type 9-like [K08049; EC 4.6.1.1]
* 109681696: adenylate cyclase type 9 [K08049; EC 4.6.1.1]
* Cpa1 (109699196): LOW QUALITY PROTEIN: carboxypeptidase A1 [K08779; EC 3.4.17.1]
* Cpa3 (109682823): mast cell carboxypeptidase A [K08780; EC 3.4.17.1]
* Ctrl (109691258): chymotrypsin-like protease [K09632; EC 3.4.21.-]
* Slc12a2 (109702164): solute carrier family 12 member 2 [K10951]
* Cel (109691002): bile salt-activated lipase [K12298; EC 3.1.1.3, 3.1.1.13]
* Slc4a4 (109695106): electrogenic sodium bicarbonate cotransporter 1 [K13575]
* Slc4a2 (109694451): LOW QUALITY PROTEIN: anion exchange protein 2 [K13855]
* 109677033: pancreatic triacylglycerol lipase [K14073; EC 3.1.1.3]
* Pnliprp1 (109677036): inactive pancreatic lipase-related protein 1 [K14074; EC 3.1.1.3]
* 109677037: pancreatic lipase-related protein 2-like [K14075; EC 3.1.1.3]
* Tpcn2 (109696028): two pore calcium channel protein 2 isoform X1 [K14077]
* Slc26a3 (109691673): chloride anion exchanger [K14078]
* Bst1 (109691564): ADP-ribosyl cyclase\/cyclic ADP-ribose hydrolase 2 [K18152; EC 3.2.2.6, 2.4.99.20]
* Ca2 (109696006): carbonic anhydrase 2 [K18245; EC 4.2.1.1]
* Prkcb (109683738): protein kinase C beta type [K19662; EC 2.7.11.13]
* Prkcg (109693140): protein kinase C gamma type isoform X1 [K19663; EC 2.7.11.13]
